AGORA2 Clostridium spiroforme DSM 1552: Purine catabolism
Organism: Clostridium spiroforme DSM 1552
8 reactions and 4 genes.

reaction | equation | compartment | EC | gene rule | PMID
5aizc decarboxylase | 5-amino-1-(5-phospho-D-ribosyl)imidazole-4-carboxylate + H+ => 5-amino-1-(5-phospho-D-ribosyl)imidazole + CO2 | cytosol | 4.1.1.21 | 428126.7.peg.1037 | -
Purine-Nucleoside Phosphorylase (Deoxyadenosine) | 2-deoxyadenosine + phosphate <=> 2-Deoxy-D-ribose 1-phosphate + Adenine | cytosol | 2.4.2.1 | 428126.7.peg.833 | -
Purine-Nucleoside Phosphorylase (Deoxyguanosine) | Deoxyguanosine + phosphate <=> 2-Deoxy-D-ribose 1-phosphate + Guanine | cytosol | 2.4.2.1, 2.4.2.4 | 428126.7.peg.833 | -
Purine-Nucleoside Phosphorylase (Deoxyinosine) | Deoxyinosine + phosphate <=> 2-Deoxy-D-ribose 1-phosphate + Hypoxanthine | cytosol | 2.4.2.1, 2.4.2.4 | 428126.7.peg.833 | -
Purine-Nucleoside Phosphorylase (Inosine) | Inosine + phosphate <=> Hypoxanthine + alpha-D-Ribose 1-phosphate | cytosol | 2.4.2.1, 2.4.2.15 | 428126.7.peg.833 | -
Purine-Nucleoside Phosphorylase (Guanosine) | Guanosine + phosphate <=> Guanine + alpha-D-Ribose 1-phosphate | cytosol | 2.4.2.1, 2.4.2.15 | 428126.7.peg.833 | -
xanthine phosphoribosyltransferase | 5-Phospho-alpha-D-ribose 1-diphosphate + Xanthine => Diphosphate + Xanthosine 5-phosphate | cytosol | 2.4.2.22, 2.4.2.8 | 428126.7.65.peg | -
Xanthine:NAD+ Oxidoreductase | H2O + NAD+ + Xanthine => H+ + NADH + Urate | cytosol | 1.17.1.4 | 428126.7.peg.1296 | -